Organism: Rattus norvegicus (translated from human by orthology)
Evidence: text mining, prediction, high-throughput screens or automatic expansion of pathway diagrams; not curated as such by hand

Text-mined or predicted regulation:
- Phosphorylation at Ser34 by Cdk1 [KEA; PMID 17570479]; A6JJR8 [KEA; PMID 17570479]
- Phosphorylation at Ser77 by Csnk1e [KEA; PMID 17570479]
- Phosphorylation at Ser100 by Cdk2 [KEA; PMID 17570479]; Gsk3b [KEA; PMID 17570479]; A6JJR8 [KEA; PMID 17570479]; Rps6ka3 [KEA; PMID 17570479]; Mapk8 [PhosphoNetworks]

Target: Atn1
Identifier: P54258
Protein name: Atrophin-1